L-histidine degradation into L-glutamate in Microbacterium mitrae

Class: Amino-acid degradation. Proteins placed by automatic annotation (unreviewed entries).

Sub-pathway: N-formimidoyl-L-glutamate from L-histidine
Step 1 of 3: histidine ammonia-lyase (EC 4.3.1.3). Genes: hutH (FVP60_07270, A0A5C8HPL0)
  L-histidine = trans-urocanate + NH4(+) [RHEA:21232]
Step 2 of 3: urocanate hydratase (EC 4.2.1.49). Genes: hutU (FVP60_07275, A0A5C8HM02)
  4-imidazolone-5-propanoate = trans-urocanate + H2O [RHEA:13101]
Step 3 of 3: imidazolonepropionase (EC 3.5.2.7). Genes: hutI (FVP60_07280, A0A5C8HM22)
  4-imidazolone-5-propanoate + H2O = N-formimidoyl-L-glutamate [RHEA:23660]
